Pathway: Fatty acid biosynthesis - Paludibacterium flexuosum
KEGG pathway pflx00061
Organism: Paludibacterium flexuosum (Prokaryotes > Bacteria > Betaproteobacteria > Paludibacterium)
Derived from the reference map by orthology, which does not show that the pathway is active here.
Only part of this genome's gene assignments is listed here.
Class: Metabolism > Lipid metabolism

## Reactions
Acetyl-[acyl-carrier protein] + Malonyl-[acyl-carrier protein] => Acetoacetyl-[acp]. Acetyl-[acyl-carrier protein] + Malonyl-[acyl-carrier protein] <=> Acetoacetyl-[acp] + CO2 + Acyl-carrier protein (R04355, EC 2.3.1.179). Catalysed by 3-oxoacyl-[acyl-carrier-protein] synthase II: fabF (THUN1379_13290).
But-2-enoyl-[acyl-carrier protein] <=> Butyryl-[acp]. Butyryl-[acp] + NAD+ <=> But-2-enoyl-[acyl-carrier protein] + NADH + H+ (R04429, EC 1.3.1.9). Catalysed by enoyl-[acyl-carrier protein] reductase I: fabI_1 (THUN1379_00130).
But-2-enoyl-[acyl-carrier protein] <=> Butyryl-[acp]. Butyryl-[acp] + NADP+ <=> But-2-enoyl-[acyl-carrier protein] + NADPH + H+ (R04430, EC 1.3.1.10). Catalysed by enoyl-[acyl-carrier protein] reductase I: fabI_1.
Butyryl-[acp] + Malonyl-[acyl-carrier protein] => 3-Oxohexanoyl-[acp]. Butyryl-[acp] + Malonyl-[acyl-carrier protein] <=> 3-Oxohexanoyl-[acp] + CO2 + Acyl-carrier protein (R04952, EC 2.3.1.179). Catalysed by 3-oxoacyl-[acyl-carrier-protein] synthase II: fabF.
trans-Hex-2-enoyl-[acp] <=> Hexanoyl-[acp]. Hexanoyl-[acp] + NAD+ <=> trans-Hex-2-enoyl-[acp] + NADH + H+ (R04955, EC 1.3.1.9). Catalysed by enoyl-[acyl-carrier protein] reductase I: fabI_1.
trans-Hex-2-enoyl-[acp] <=> Hexanoyl-[acp]. Hexanoyl-[acp] + NADP+ <=> trans-Hex-2-enoyl-[acp] + NADPH + H+ (R04956, EC 1.3.1.10). Catalysed by enoyl-[acyl-carrier protein] reductase I: fabI_1.
Hexanoyl-[acp] + Malonyl-[acyl-carrier protein] => 3-Oxooctanoyl-[acp]. Hexanoyl-[acp] + Malonyl-[acyl-carrier protein] <=> 3-Oxooctanoyl-[acp] + CO2 + Acyl-carrier protein (R04957, EC 2.3.1.179). Catalysed by 3-oxoacyl-[acyl-carrier-protein] synthase II: fabF.
trans-Oct-2-enoyl-[acp] <=> Octanoyl-[acp]. Octanoyl-[acp] + NAD+ <=> trans-Oct-2-enoyl-[acp] + NADH + H+ (R04958, EC 1.3.1.9). Catalysed by enoyl-[acyl-carrier protein] reductase I: fabI_1.
trans-Oct-2-enoyl-[acp] <=> Octanoyl-[acp]. Octanoyl-[acp] + NADP+ <=> trans-Oct-2-enoyl-[acp] + NADPH + H+ (R04959, EC 1.3.1.10). Catalysed by enoyl-[acyl-carrier protein] reductase I: fabI_1.
Octanoyl-[acp] + Malonyl-[acyl-carrier protein] => 3-Oxodecanoyl-[acp]. Octanoyl-[acp] + Malonyl-[acyl-carrier protein] <=> 3-Oxodecanoyl-[acp] + CO2 + Acyl-carrier protein (R04960, EC 2.3.1.179). Catalysed by 3-oxoacyl-[acyl-carrier-protein] synthase II: fabF.
trans-Dec-2-enoyl-[acp] <=> Decanoyl-[acp]. Decanoyl-[acp] + NAD+ <=> trans-Dec-2-enoyl-[acp] + NADH + H+ (R04961, EC 1.3.1.9). Catalysed by enoyl-[acyl-carrier protein] reductase I: fabI_1.
trans-Dec-2-enoyl-[acp] <=> Decanoyl-[acp]. Decanoyl-[acp] + NADP+ <=> trans-Dec-2-enoyl-[acp] + NADPH + H+ (R04962, EC 1.3.1.10). Catalysed by enoyl-[acyl-carrier protein] reductase I: fabI_1.
Decanoyl-[acp] + Malonyl-[acyl-carrier protein] => 3-Oxododecanoyl-[acp]. Decanoyl-[acp] + Malonyl-[acyl-carrier protein] <=> 3-Oxododecanoyl-[acp] + CO2 + Acyl-carrier protein (R04963, EC 2.3.1.179). Catalysed by 3-oxoacyl-[acyl-carrier-protein] synthase II: fabF.
trans-Dodec-2-enoyl-[acp] <=> Dodecanoyl-[acyl-carrier protein]. Dodecanoyl-[acyl-carrier protein] + NAD+ <=> trans-Dodec-2-enoyl-[acp] + NADH + H+ (R04724, EC 1.3.1.9). Catalysed by enoyl-[acyl-carrier protein] reductase I: fabI_1.
trans-Dodec-2-enoyl-[acp] <=> Dodecanoyl-[acyl-carrier protein]. Dodecanoyl-[acyl-carrier protein] + NADP+ <=> trans-Dodec-2-enoyl-[acp] + NADPH + H+ (R04725, EC 1.3.1.10). Catalysed by enoyl-[acyl-carrier protein] reductase I: fabI_1.
Dodecanoyl-[acyl-carrier protein] + Malonyl-[acyl-carrier protein] => 3-Oxotetradecanoyl-[acp]. Dodecanoyl-[acyl-carrier protein] + Malonyl-[acyl-carrier protein] <=> 3-Oxotetradecanoyl-[acp] + CO2 + Acyl-carrier protein (R04726, EC 2.3.1.179). Catalysed by 3-oxoacyl-[acyl-carrier-protein] synthase II: fabF.
trans-Tetradec-2-enoyl-[acp] <=> Tetradecanoyl-[acp]. Tetradecanoyl-[acp] + NAD+ <=> trans-Tetradec-2-enoyl-[acp] + NADH + H+ (R04966, EC 1.3.1.9). Catalysed by enoyl-[acyl-carrier protein] reductase I: fabI_1.
trans-Tetradec-2-enoyl-[acp] <=> Tetradecanoyl-[acp]. Tetradecanoyl-[acp] + NADP+ <=> trans-Tetradec-2-enoyl-[acp] + NADPH + H+ (R04967, EC 1.3.1.10). Catalysed by enoyl-[acyl-carrier protein] reductase I: fabI_1.
Tetradecanoyl-[acp] + Malonyl-[acyl-carrier protein] => 3-Oxohexadecanoyl-[acp]. Tetradecanoyl-[acp] + Malonyl-[acyl-carrier protein] <=> 3-Oxohexadecanoyl-[acp] + CO2 + Acyl-carrier protein (R04968, EC 2.3.1.179). Catalysed by 3-oxoacyl-[acyl-carrier-protein] synthase II: fabF.
trans-Hexadec-2-enoyl-[acp] <=> Hexadecanoyl-[acp]. Hexadecanoyl-[acp] + NAD+ <=> trans-Hexadec-2-enoyl-[acp] + NADH + H+ (R04969, EC 1.3.1.9). Catalysed by enoyl-[acyl-carrier protein] reductase I: fabI_1.
trans-Hexadec-2-enoyl-[acp] <=> Hexadecanoyl-[acp]. Hexadecanoyl-[acp] + NADP+ <=> trans-Hexadec-2-enoyl-[acp] + NADPH + H+ (R04970, EC 1.3.1.10). Catalysed by enoyl-[acyl-carrier protein] reductase I: fabI_1.
Acetyl-CoA <=> Malonyl-CoA. ATP + Acetyl-CoA + HCO3- <=> ADP + Orthophosphate + Malonyl-CoA (R00742, EC 6.4.1.2). Catalysed by acetyl-CoA carboxylase, biotin carboxylase subunit: accC (THUN1379_15240); acetyl-CoA carboxylase carboxyl transferase subunit beta: accD (THUN1379_01010).
Acyl-[acyl-carrier protein] + Malonyl-[acyl-carrier protein] => 3-Oxoacyl-[acyl-carrier protein]. Acyl-[acyl-carrier protein] + Malonyl-[acyl-carrier protein] <=> 3-Oxoacyl-[acyl-carrier protein] + CO2 + Acyl-carrier protein (R02768, EC 2.3.1.179). Catalysed by 3-oxoacyl-[acyl-carrier-protein] synthase II: fabF.
trans-2,3-Dehydroacyl-[acyl-carrier protein] <=> Acyl-[acyl-carrier protein]. Acyl-[acyl-carrier protein] + NAD+ <=> trans-2,3-Dehydroacyl-[acyl-carrier protein] + NADH + H+ (R01403, EC 1.3.1.9). Catalysed by enoyl-[acyl-carrier protein] reductase I: fabI_1.
trans-2,3-Dehydroacyl-[acyl-carrier protein] <=> Acyl-[acyl-carrier protein]. Acyl-[acyl-carrier protein] + NADP+ <=> trans-2,3-Dehydroacyl-[acyl-carrier protein] + NADPH + H+ (R01404, EC 1.3.1.10). Catalysed by enoyl-[acyl-carrier protein] reductase I: fabI_1.
Hexadecanoyl-[acp] + Malonyl-[acyl-carrier protein] => 3-Oxostearoyl-[acp]. Hexadecanoyl-[acp] + Malonyl-[acyl-carrier protein] <=> 3-Oxostearoyl-[acp] + Acyl-carrier protein + CO2 (R07762, EC 2.3.1.179). Catalysed by 3-oxoacyl-[acyl-carrier-protein] synthase II: fabF.
(2E)-Octadecenoyl-[acp] <=> Octadecanoyl-[acyl-carrier protein]. (2E)-Octadecenoyl-[acp] + NADH + H+ <=> Octadecanoyl-[acyl-carrier protein] + NAD+ (R07765, EC 1.3.1.9). Catalysed by enoyl-[acyl-carrier protein] reductase I: fabI_1.
